Gut microbiome atlas model msp_1120: Glycine, serine and threonine metabolism
Organism: unclassified Roseburia (metagenomic species pangenome msp_1120)
16 reactions.
The model file names no subsystems; reactions are grouped by the subsystem or pathway that their identifiers have in BiGG, VMH, KEGG or MetaCyc, so a group may be only a fragment of its pathway.

reaction | equation | compartment | EC | gene rule | PMID
ATP:L-aspartate 4-phosphotransferase | ATP + L-Aspartate + H+ <=> ADP + 4-Phospho-L-aspartate | cytosol | 2.7.2.4 | - | -
L-Aspartate-4-semialdehyde:NADP+ oxidoreductase (phosphorylating) | NADP + Phosphate + L-Aspartate4-semialdehyde <=> NADPH + 4-Phospho-L-aspartate | cytosol | 1.2.1.11 | - | -
Sarcosine:oxygen oxidoreductase (demethylating) | H2O + O2 + Sarcosine => H2O2 + Glycine + Formaldehyde | cytosol | 1.5.3.1 | - | -
Glycine:2-oxoglutarate aminotransferase | 2-Oxoglutarate + Glycine <=> L-Glutamate + Glyoxalate | cytosol | 2.6.1.4 | - | -
3-Phosphoserine:2-oxoglutarate aminotransferase | 2-Oxoglutarate + phosphoserine <=> L-Glutamate + 3-Phosphonooxypyruvate | cytosol | 2.6.1.52 | - | -
L-2,4-diaminobutyrate:2-oxoglutarate 4-aminotransferase | L-Glutamate + L-Aspartate4-semialdehyde <=> 2-Oxoglutarate + L-2,4-Diaminobutyrate | cytosol | 2.6.1.76 | - | -
L-2,4-diaminobutanoate carboxy-lyase | H+ + L-2,4-Diaminobutyrate => CO2 + 1,3-Propanediamine | cytosol | 4.1.1.86 | - | -
3-Phospho-D-glycerate:NAD+ 2-oxidoreductase | NADH + H+ + 3-Phosphonooxypyruvate => NAD + 3-Phosphoglycerate | cytosol | 1.1.1.95 | - | -
L-Serine:glyoxylate aminotransferase | Glyoxalate + L-Serine <=> Glycine + Hydroxypyruvate | cytosol | 2.6.1.45 | - | -
5,10-Methylenetetrahydrofolate:glycine hydroxymethyltransferase | H2O + Glycine + 5-10-Methylenetetrahydrofolate <=> L-Serine + Tetrahydrofolate | cytosol | 2.1.2.1 | - | -
L-serine ammonia-lyase | L-Serine => NH3 + Pyruvate | cytosol | 4.2.1.13, 4.3.1.15, 4.3.1.17, 4.3.1.19 | - | -
L-Serine:pyruvate aminotransferase | Pyruvate + L-Serine <=> L-Alanine + Hydroxypyruvate | cytosol | 2.6.1.51 | - | -
L-Serine hydro-lyase (adding indoleglycerol-phosphate) | L-Serine + Indoleglycerol phosphate => H2O + L-Tryptophan + Glyceraldehyde3-phosphate | cytosol | 4.2.1.20 | - | -
L-Cystathionine Lysteine-lyase (deaminating) | H2O + Cystathionine <=> NH3 + L-Cysteine + 2-Oxobutyrate | cytosol | 4.4.1.1 | - | -
O-Phospho-L-homoserine phospho-lyase (adding water) | H2O + O-Phospho-L-homoserine => Phosphate + H+ + L-Threonine | cytosol | 4.2.3.1, 4.2.99.2 | - | -
L-threonine ammonia-lyase | L-Threonine => NH3 + 2-Oxobutyrate | cytosol | 4.3.1.19 | - | -